Glycerophospholipid metabolism in Magnetospirillum moscoviense

Class: Membrane lipid metabolism. Proteins placed by automatic annotation (unreviewed entries).

Member: glycerol-3-phosphate dehydrogenase [NAD(P)(+)] (EC 1.1.1.94); glycerol-3-phosphate dehydrogenase (NAD(+)) (EC 1.1.1.8). Genes: gpsA (A6A05_09560, A0A178MWC2)
  sn-glycerol 3-phosphate + NAD(+) = dihydroxyacetone phosphate + NADH + H(+) [RHEA:11092]
  sn-glycerol 3-phosphate + NADP(+) = dihydroxyacetone phosphate + NADPH + H(+) [RHEA:11096]
